LOC105033952 targets
Elaeis guineensis, PlantRegMap

Product: transcription factor bHLH62
Method: promoter scan with the factor's binding motif, no further support

Genes with the motif in their promoter (502):
LOC105031973, LOC105031983, LOC105032063, LOC105032147, LOC105032222, LOC105032224, LOC105032228, LOC105032279, LOC105032414, LOC105032436, LOC105032510, LOC105032540, LOC105032567, LOC105032594, LOC105032749, LOC105032832, LOC105032844, LOC105032966, LOC105032967, LOC105032968, LOC105033007, LOC105033063, LOC105033078, LOC105033119, LOC105033207,
LOC105033208, LOC105033295, LOC105033327, LOC105033351, LOC105033436, LOC105033453, LOC105033474, LOC105033564, LOC105033619, LOC105033629, LOC105033715, LOC105033722, LOC105033766, LOC105033777, LOC105033786, LOC105033812, LOC105033815, LOC105033970, LOC105033983, LOC105033995, LOC105034027, LOC105034086, LOC105034155, LOC105034206, LOC105034225,
LOC105034230, LOC105034242, LOC105034291, LOC105034312, LOC105034427, LOC105034449, LOC105034530, LOC105034813, LOC105034900, LOC105034912, LOC105034934, LOC105034989, LOC105035054, LOC105035113, LOC105035156, LOC105035243, LOC105035244, LOC105035274, LOC105035291, LOC105035323, LOC105035415, LOC105035488, LOC105035578, LOC105035616, LOC105035658,
LOC105035669, LOC105035734, LOC105035737, LOC105035922, LOC105035934, LOC105035943, LOC105036042, LOC105036181, LOC105036187, LOC105036343, LOC105036566, LOC105036618, LOC105036639, LOC105036660, LOC105036692, LOC105036904, LOC105036959, LOC105036974, LOC105036988, LOC105037004, LOC105037328, LOC105037363, LOC105037397, LOC105037415, LOC105037482,
LOC105037673, LOC105037740, LOC105037750, LOC105037765, LOC105037767, LOC105037883, LOC105037917, LOC105038002, LOC105038068, LOC105038196, LOC105038198, LOC105038310, LOC105038315, LOC105038413, LOC105038424, LOC105038426, LOC105038547, LOC105038563, LOC105038576, LOC105038577, LOC105038665, LOC105038800, LOC105038866, LOC105038907, LOC105038927,
LOC105038957, LOC105038986, LOC105039192, LOC105039259, LOC105039422, LOC105039475, LOC105039501, LOC105039512, LOC105039577, LOC105039578, LOC105039605, LOC105039635, LOC105039645, LOC105039888, LOC105040047, LOC105040205, LOC105040211, LOC105040236, LOC105040238, LOC105040277, LOC105040308, LOC105040366, LOC105040798, LOC105040799, LOC105040894,
LOC105040896, LOC105040995, LOC105041082, LOC105041112, LOC105041219, LOC105041229, LOC105041394, LOC105041418, LOC105041471, LOC105041478, LOC105041579, LOC105041631, LOC105041660, LOC105041816, LOC105041894, LOC105041899, LOC105041943, LOC105041971, LOC105042057, LOC105042268, LOC105042276, LOC105042297, LOC105042298, LOC105042378, LOC105042518,
LOC105042540, LOC105042598, LOC105042755, LOC105042782, LOC105042865, LOC105042922, LOC105042930, LOC105043121, LOC105043158, LOC105043173, LOC105043331, LOC105043385, LOC105043401, LOC105043443, LOC105043536, LOC105043560, LOC105043633, LOC105043663, LOC105043739, LOC105043750, LOC105043829, LOC105043835, LOC105043880, LOC105043957, LOC105044014,
LOC105044053, LOC105044172, LOC105044198, LOC105044305, LOC105044356, LOC105044366, LOC105044522, LOC105044533, LOC105044616, LOC105044622, LOC105044798, LOC105044816, LOC105044817, LOC105044912, LOC105044946, LOC105044980, LOC105045042, LOC105045060, LOC105045078, LOC105045081, LOC105045267, LOC105045291, LOC105045301, LOC105045377, LOC105045381,
LOC105045387, LOC105045463, LOC105045582, LOC105045584, LOC105045671, LOC105045715, LOC105045741, LOC105045752, LOC105045840, LOC105045856, LOC105046059, LOC105046108, LOC105046156, LOC105046311, LOC105046350, LOC105046413, LOC105046448, LOC105046506, LOC105046546, LOC105046711, LOC105046721, LOC105046767, LOC105046808, LOC105046880, LOC105046917,
LOC105046936, LOC105047084, LOC105047112, LOC105047200, LOC105047206, LOC105047285, LOC105047382, LOC105047384, LOC105047480, LOC105047546, LOC105047574, LOC105047610, LOC105047615, LOC105047634, LOC105047681, LOC105047823, LOC105047867, LOC105047885, LOC105047910, LOC105047916, LOC105047934, LOC105048104, LOC105048166, LOC105048297, LOC105048342,
LOC105048373, LOC105048436, LOC105048473, LOC105048483, LOC105048594, LOC105048617, LOC105048624, LOC105048626, LOC105048819, LOC105048868, LOC105048883, LOC105048891, LOC105048899, LOC105048916, LOC105048962, LOC105048986, LOC105049154, LOC105049212, LOC105049255, LOC105049303, LOC105049348, LOC105049432, LOC105049563, LOC105049564, LOC105049686,
LOC105049720, LOC105050091, LOC105050133, LOC105050144, LOC105050231, LOC105050383, LOC105050436, LOC105050456, LOC105050476, LOC105050483, LOC105050490, LOC105050498, LOC105050647, LOC105050755, LOC105050769, LOC105050786, LOC105050790, LOC105050822, LOC105050994, LOC105051349, LOC105051430, LOC105051463, LOC105051574, LOC105051585, LOC105051680,
LOC105051745, LOC105051858, LOC105051915, LOC105052010, LOC105052127, LOC105052219, LOC105052341, LOC105052351, LOC105052363, LOC105052447, LOC105052450, LOC105052486, LOC105052740, LOC105052840, LOC105052845, LOC105052972, LOC105053133, LOC105053268, LOC105053335, LOC105053358, LOC105053432, LOC105053467, LOC105053496, LOC105053544, LOC105053545,
LOC105053578, LOC105053606, LOC105053680, LOC105053741, LOC105053757, LOC105053794, LOC105053815, LOC105053866, LOC105053892, LOC105053900, LOC105053947, LOC105053988, LOC105053992, LOC105053994, LOC105053995, LOC105054064, LOC105054091, LOC105054109, LOC105054117, LOC105054151, LOC105054166, LOC105054215, LOC105054289, LOC105054305, LOC105054311,
LOC105054314, LOC105054427, LOC105054493, LOC105054509, LOC105054515, LOC105054517, LOC105054757, LOC105054786, LOC105054916, LOC105054973, LOC105054998, LOC105055015, LOC105055077, LOC105055079, LOC105055093, LOC105055095, LOC105055141, LOC105055170, LOC105055184, LOC105055191, LOC105055195, LOC105055391, LOC105055408, LOC105055488, LOC105055573,
LOC105056055, LOC105056143, LOC105056156, LOC105056231, LOC105056281, LOC105056283, LOC105056284, LOC105056569, LOC105056704, LOC105056777, LOC105056883, LOC105056922, LOC105057085, LOC105057156, LOC105057157, LOC105057243, LOC105057269, LOC105057311, LOC105057393, LOC105057395, LOC105057402, LOC105057460, LOC105057513, LOC105057523, LOC105057565,
LOC105057589, LOC105057628, LOC105057759, LOC105057760, LOC105057886, LOC105057895, LOC105057967, LOC105057969, LOC105058020, LOC105058040, LOC105058334, LOC105058387, LOC105058402, LOC105058414, LOC105058442, LOC105058445, LOC105058492, LOC105058588, LOC105058632, LOC105058861, LOC105059090, LOC105059236, LOC105059267, LOC105059307, LOC105059349,
LOC105059446, LOC105059452, LOC105059481, LOC105059522, LOC105059531, LOC105059573, LOC105059587, LOC105059630, LOC105059671, LOC105059687, LOC105059771, LOC105059800, LOC105059827, LOC105059837, LOC105059958, LOC105060057, LOC105060090, LOC105060093, LOC105060193, LOC105060257, LOC105060278, LOC105060330, LOC105060344, LOC105060359, LOC105060442,
LOC105060454, LOC105060456, LOC105060550, LOC105060678, LOC105060713, LOC105060736, LOC105060747, LOC105060814, LOC105060823, LOC105060827, LOC105060891, LOC105060908, LOC105060985, LOC105061116, LOC105061132, LOC105061235, LOC105061270, LOC105061344, LOC105061437, LOC105061469, LOC105061478, LOC105061507, LOC105061566, TRNAE-CUC, TRNAP-AGG,
TRNAR-ACG, TRNAR-UCG
